Clusters of the STRING functional association network
Organism: Pseudoramibacter alactolyticus ATCC 23263

Mixed, incl. Aldo/keto reductase family, and Degradation of aromatic compounds: EFV02588.1, EFV02402.1, EFV02403.1, EFV02404.1, EFV02405.1, EFV02406.1, EFV02407.1, EFV01009.1, EFV01010.1, EFV01088.1, EFV01089.1, EFV01090.1, EFV00564.1, EFV00565.1, EFV00566.1, EFV00567.1, EFV00568.1, EFV00569.1, EFV00570.1, EFV00571.1, EFV00572.1, EFV00573.1, EFV00574.1, EFV00575.1, EFV00576.1, EFV00577.1, EFV00578.1, EFV00579.1, EFV00580.1, EFV00406.1
Mixed, incl. Listeria/Bacterioides repeat, and Aldo/keto reductase, conserved site: EFV00564.1, EFV00565.1, EFV00566.1, EFV00567.1, EFV00568.1, EFV00569.1, EFV00570.1, EFV00571.1, EFV00572.1, EFV00573.1, EFV00574.1, EFV00575.1, EFV00576.1, EFV00577.1, EFV00578.1, EFV00579.1, EFV00580.1
Mixed, incl. Listeria/Bacterioides repeat, and SpoVT-AbrB domain: EFV00571.1, EFV00572.1, EFV00573.1, EFV00574.1, EFV00575.1, EFV00576.1, EFV00577.1, EFV00578.1, EFV00579.1, EFV00580.1
Mixed, incl. SpoVT-AbrB domain, and SGNH hydrolase-type esterase domain: EFV00576.1, EFV00577.1, EFV00578.1, EFV00579.1, EFV00580.1
Listeria/Bacterioides repeat, and Helix_turn_helix, Lux Regulon: EFV00571.1, EFV00572.1, EFV00573.1, EFV00574.1, EFV00575.1
Mixed, incl. Aldo/keto reductase, conserved site, and Flavodoxin: EFV00564.1, EFV00565.1, EFV00566.1, EFV00567.1, EFV00568.1, EFV00569.1
Mixed, incl. Limonene and pinene degradation, and Vitamin B6 metabolic process: EFV02588.1, EFV02402.1, EFV02403.1, EFV02404.1, EFV02405.1, EFV02406.1, EFV02407.1, EFV01009.1, EFV01010.1, EFV01088.1, EFV01089.1, EFV01090.1, EFV00406.1
Mixed, incl. Putative cyclase, and 6-phosphogluconate dehydrogenase, NADP-binding: EFV02403.1, EFV02404.1, EFV02405.1, EFV02406.1, EFV02407.1
Vitamin B6 metabolic process, and Aldo/keto reductase family: EFV01009.1, EFV01010.1, EFV01088.1, EFV01089.1, EFV01090.1, EFV00406.1
Mixed, incl. GNAT domain, and Alpha/Beta hydrolase fold: EFV01528.1, EFV01529.1, EFV01531.1, EFV01532.1, EFV01533.1, EFV01534.1, EFV01535.1, EFV01536.1, EFV01537.1, EFV01538.1, EFV01539.1, EFV01540.1, EFV01541.1, EFV01542.1, EFV01543.1, EFV01022.1, EFV01023.1, EFV01024.1, EFV01026.1, EFV01028.1
Mixed, incl. Alpha/Beta hydrolase fold, and GNAT domain: EFV01528.1, EFV01529.1, EFV01531.1, EFV01532.1, EFV01533.1, EFV01534.1, EFV01535.1, EFV01536.1, EFV01537.1, EFV01538.1, EFV01539.1, EFV01540.1, EFV01541.1, EFV01542.1
Mixed, incl. Serine aminopeptidase, S33, and Methyltransferase domain: EFV01538.1, EFV01539.1, EFV01540.1, EFV01541.1, EFV01542.1
Mixed, incl. Esterase-like, and Helix_turn_helix multiple antibiotic resistance protein: EFV01528.1, EFV01529.1, EFV01531.1, EFV01532.1, EFV01533.1, EFV01534.1
Mixed, incl. DTXR-type HTH domain, and Peptidyl-serine acetylation: EFV01543.1, EFV01022.1, EFV01023.1, EFV01024.1, EFV01026.1, EFV01028.1
Mixed, incl. Intramolecular transferase activity, phosphotransferases, and SIS domain: EFV02545.1, glmS, glmM, prs, EFV01769.1, EFV00862.1, EFV00748.1
Mixed, incl. Alpha/beta hydrolase fold, and Helix-turn-helix XRE-family like proteins: EFV02438.1, EFV02439.1, EFV02440.1, EFV02441.1, EFV02442.1, EFV02443.1
Mixed, incl. Proton-transporting ATPase activity, rotational mechanism, and YjbQ-like superfamily: EFV02548.1, EFV02549.1, EFV02043.1, EFV02044.1, atpD-2, atpB-2, atpA-2, EFV02048.1, EFV02049.1, EFV02050.1, EFV02051.1, EFV02052.1, EFV02053.1, EFV01602.1, EFV01603.1, EFV01604.1, EFV00653.1, EFV00654.1, EFV00655.1
Mixed, incl. Proton-transporting ATPase activity, rotational mechanism, and HAD-hyrolase-like: EFV02043.1, EFV02044.1, atpD-2, atpB-2, atpA-2, EFV02048.1, EFV02049.1, EFV02050.1, EFV02051.1, EFV02052.1, EFV02053.1, EFV00653.1, EFV00654.1, EFV00655.1
Proton-transporting ATPase activity, rotational mechanism: atpD-2, atpB-2, atpA-2, EFV02048.1, EFV02049.1, EFV02050.1, EFV02051.1, EFV02052.1
YjbQ-like superfamily, and Hydrolase activity, acting on carbon-nitrogen (but not peptide) bonds, in cyclic amides: EFV02548.1, EFV02549.1, EFV01602.1, EFV01603.1, EFV01604.1
Mixed, incl. LUD domain, and Menaquinone metabolic process: EFV00459.1, EFV00460.1, EFV00461.1, EFV00462.1, EFV00463.1, EFV00464.1, EFV00465.1, EFV00466.1, EFV00467.1, EFV00468.1, EFV00469.1, EFV00471.1, EFV00472.1, EFV00473.1, EFV00474.1, EFV00475.1, EFV00476.1, menG
Mixed, incl. RNA polymerase sigma-70 like, and DNA-binding HTH domain, TetR-type, conserved site: EFV00460.1, EFV00461.1, EFV00462.1, EFV00463.1, EFV00464.1, EFV00465.1, EFV00466.1, EFV00467.1, EFV00468.1, EFV00469.1
Mixed, incl. DNA-binding HTH domain, TetR-type, conserved site, and beta-Lactam resistance: EFV00460.1, EFV00461.1, EFV00462.1, EFV00463.1, EFV00464.1
Mixed, incl. RNA polymerase sigma-70 like, and Aldo/keto reductase family: EFV00465.1, EFV00466.1, EFV00467.1, EFV00468.1, EFV00469.1
LUD domain, and Polyprenyl synthetase: EFV00473.1, EFV00474.1, EFV00475.1, EFV00476.1, menG
Mixed, incl. Phenylalanine metabolism, and ACT domain pair: EFV02339.1, paaK, EFV01596.1, rlmH, EFV01598.1, EFV01599.1, EFV01810.1, EFV01480.1, EFV01481.1, EFV01482.1, EFV01483.1, EFV01484.1, EFV01486.1, EFV01487.1, EFV01488.1, EFV01489.1, EFV01051.1, EFV01052.1, EFV00556.1, EFV00557.1
Mixed, incl. ACT domain pair, and Phenylacetate-CoA ligase: EFV02339.1, paaK, EFV01596.1, rlmH, EFV01598.1, EFV01599.1, EFV01810.1, EFV01051.1, EFV01052.1, EFV00556.1, EFV00557.1
Phenylacetate-CoA ligase, and ACT domain pair: EFV02339.1, paaK, EFV01810.1, EFV01052.1, EFV00556.1, EFV00557.1
Mixed, incl. Flavodoxin domain, and acyl-CoA hydrolase activity: EFV01480.1, EFV01482.1, EFV01483.1, EFV01484.1, EFV01486.1
ABC transporters, and Homeobox-like domain superfamily: EFV02693.1, EFV02694.1, EFV02695.1, EFV02696.1, EFV02697.1, EFV02698.1, EFV02123.1, EFV02124.1, EFV02125.1, EFV02126.1, EFV02008.1, EFV02009.1, EFV02010.1, EFV02011.1, EFV02012.1, EFV02013.1, EFV02014.1, EFV01959.1, EFV01960.1, EFV01961.1, EFV01962.1, EFV01963.1, EFV01964.1, EFV01965.1, EFV01966.1, EFV01967.1, EFV01968.1, EFV01970.1, EFV01978.1, EFV01492.1, EFV01505.1, EFV01506.1, EFV01507.1, EFV01508.1, EFV01509.1, EFV01510.1, EFV01314.1, EFV01315.1, EFV01316.1, EFV01317.1, EFV01318.1, EFV01319.1, EFV00490.1, EFV00491.1, EFV00492.1, EFV00493.1, EFV00494.1, EFV00495.1, EFV00496.1, EFV00497.1, EFV00498.1, EFV00499.1, EFV00500.1, EFV00501.1, EFV00502.1, EFV00503.1
Mixed, incl. ABC transporter-like, conserved site, and Conserved hypothetical CHP02185, integral membrane: EFV02693.1, EFV02694.1, EFV02695.1, EFV02696.1, EFV02697.1, EFV02698.1, EFV02123.1, EFV02124.1, EFV02125.1, EFV02126.1, EFV02008.1, EFV02009.1, EFV02010.1, EFV02011.1, EFV02012.1, EFV02013.1, EFV02014.1, EFV01978.1, EFV01492.1, EFV01505.1, EFV01506.1, EFV01507.1, EFV01508.1, EFV01509.1, EFV01510.1, EFV01314.1, EFV01315.1, EFV01316.1, EFV01317.1, EFV01318.1, EFV01319.1, EFV00490.1, EFV00491.1, EFV00492.1, EFV00493.1, EFV00494.1, EFV00495.1, EFV00496.1, EFV00497.1, EFV00498.1, EFV00499.1, EFV00500.1, EFV00501.1, EFV00502.1, EFV00503.1
ABC transporters, and Bacterial regulatory proteins, tetR family: EFV02693.1, EFV02694.1, EFV02695.1, EFV02696.1, EFV02697.1, EFV02698.1, EFV02123.1, EFV02124.1, EFV02125.1, EFV02126.1, EFV02008.1, EFV02009.1, EFV02010.1, EFV02011.1, EFV02012.1, EFV02013.1, EFV02014.1, EFV01978.1, EFV01314.1, EFV01315.1, EFV01316.1, EFV01317.1, EFV01318.1, EFV01319.1, EFV00490.1, EFV00491.1, EFV00492.1, EFV00493.1, EFV00494.1, EFV00495.1, EFV00496.1, EFV00497.1, EFV00498.1, EFV00499.1, EFV00500.1, EFV00501.1, EFV00502.1, EFV00503.1
Mixed, incl. Mtb iron assimilation by chelation, and Tricarboxylic acid metabolic process: EFV02693.1, EFV02694.1, EFV02695.1, EFV02696.1, EFV02697.1, EFV02698.1, EFV02123.1, EFV02124.1, EFV02125.1, EFV02126.1, EFV02008.1, EFV02009.1, EFV02010.1, EFV02011.1, EFV02012.1, EFV02013.1, EFV02014.1, EFV01314.1, EFV01315.1, EFV01316.1, EFV01317.1, EFV01318.1, EFV01319.1
Mixed, incl. Mtb iron assimilation by chelation, and Tricarboxylic acid metabolic process: EFV02008.1, EFV02009.1, EFV02010.1, EFV02011.1, EFV02012.1, EFV02013.1, EFV02014.1, EFV01314.1, EFV01315.1, EFV01316.1, EFV01317.1, EFV01318.1, EFV01319.1
Mixed, incl. ABC transporter, and Type 1 protein exporter: EFV02008.1, EFV02009.1, EFV02010.1, EFV02011.1, EFV02012.1, EFV02013.1, EFV02014.1
Mixed, incl. UmuC domain, and HTH domain AraC-type, conserved site: EFV01314.1, EFV01315.1, EFV01316.1, EFV01317.1, EFV01318.1, EFV01319.1
DeoC/FbaB/LacD aldolase, and Transaldolase activity: deoC, deoC-2, EFV01696.1, EFV01697.1, deoC-3, deoC-4
Mixed, incl. Tricarboxylic acid metabolic process, and Cobalt transport protein: EFV02693.1, EFV02694.1, EFV02695.1, EFV02696.1, EFV02697.1, EFV02698.1, EFV02123.1, EFV02124.1, EFV02125.1, EFV02126.1
Type 1 protein exporter, and Cobalt transport protein: EFV02693.1, EFV02695.1, EFV02696.1, EFV02697.1, EFV02698.1
Mixed, incl. Quinone metabolic process, and Cobalt transport protein: EFV01978.1, EFV00493.1, EFV00494.1, EFV00495.1, EFV00496.1, EFV00497.1, EFV00498.1, EFV00499.1, EFV00500.1, EFV00501.1, EFV00502.1, EFV00503.1
